DTTP biosynthesis in Alteromonas portus

Class: Pyrimidine metabolism. Proteins placed by automatic annotation (unreviewed entries).

Member: thymidylate synthase (EC 2.1.1.45). Genes: thyA (E5672_00215, A0A4U0ZJV0)
  dUMP + (6R)-5,10-methylene-5,6,7,8-tetrahydrofolate = 7,8-dihydrofolate + dTMP [RHEA:12104]
Member: thymidylate synthase (FAD) (EC 2.1.1.148). Genes: thyX (E5672_09985, A0A4U0ZJX2)
  dUMP + (6R)-5,10-methylene-5,6,7,8-tetrahydrofolate + NADPH + H(+) = dTMP + (6S)-5,6,7,8-tetrahydrofolate + NADP(+) [RHEA:29043]
